Organism: Alkalicoccus saliphilus. Proteins placed by automatic annotation (unreviewed entries).

Sub-pathway: L-cysteine from L-serine
Step 1 of 2: serine O-acetyltransferase (EC 2.3.1.30). Genes: cysE (C6Y45_11345, A0A2T4U550)
  L-serine + acetyl-CoA = O-acetyl-L-serine + CoA [RHEA:24560]
Step 2 of 2: cysteine synthase (EC 2.5.1.47). Genes: cysK (C6Y45_12840, A0A2T4U443), cysK (C6Y45_03870, A0A2T4U8R2)
  O-acetyl-L-serine + hydrogen sulfide = L-cysteine + acetate [RHEA:14829]

Pathway: L-cysteine biosynthesis (amino-acid biosynthesis) in Alkalicoccus saliphilus.
